MapMan bin: Solute transport > carrier-mediated transport > APC superfamily > borate transporter (BOR)
Species: Petunia axillaris
Database: MapMan bin assignment (PLAZA 5.0)
Identifier: 24.2.3.6
Parent bin: Solute transport > carrier-mediated transport > APC superfamily

Genes assigned to this bin (7):
Peaxi162Scf00161g00089, Peaxi162Scf00161g00913, Peaxi162Scf00009g00024, Peaxi162Scf00126g01324, Peaxi162Scf00689g00221, Peaxi162Scf00015g00444, Peaxi162Scf00770g00042
